# IL23A
Organism: Ovis aries

Receptors in cell-cell communication lists:
- IL12RB1: listed by ConnectomeDB2025; inferred from the human pair; PMID 11114383
- IL23R: listed by ConnectomeDB2025; inferred from the human pair; PMID 12023369, 29287995